Organism: Solanum tuberosum
Source: PlantRegMap
Method: promoter scan with the factor's binding motif, no further support

Genes with the motif in their promoter (365):
CER6, MBP10, PGSC0003DMG400000162, PGSC0003DMG400000263, PGSC0003DMG400000480, PGSC0003DMG400000536, PGSC0003DMG400000570, PGSC0003DMG400000574, PGSC0003DMG400000588, PGSC0003DMG400000714, PGSC0003DMG400000761, PGSC0003DMG400000960, PGSC0003DMG400001106, PGSC0003DMG400001176, PGSC0003DMG400001688, PGSC0003DMG400001767, PGSC0003DMG400001852, PGSC0003DMG400001855, PGSC0003DMG400002090, PGSC0003DMG400002249, PGSC0003DMG400002314, PGSC0003DMG400002578, PGSC0003DMG400002603, PGSC0003DMG400002772, PGSC0003DMG400002774,
PGSC0003DMG400002855, PGSC0003DMG400003003, PGSC0003DMG400003236, PGSC0003DMG400003325, PGSC0003DMG400003417, PGSC0003DMG400003431, PGSC0003DMG400003513, PGSC0003DMG400003647, PGSC0003DMG400003679, PGSC0003DMG400003758, PGSC0003DMG400003839, PGSC0003DMG400003877, PGSC0003DMG400003884, PGSC0003DMG400004039, PGSC0003DMG400004063, PGSC0003DMG400004312, PGSC0003DMG400004355, PGSC0003DMG400004515, PGSC0003DMG400004686, PGSC0003DMG400004708, PGSC0003DMG400004912, PGSC0003DMG400004927, PGSC0003DMG400004950, PGSC0003DMG400005039, PGSC0003DMG400005126,
PGSC0003DMG400005608, PGSC0003DMG400005638, PGSC0003DMG400005661, PGSC0003DMG400005805, PGSC0003DMG400005838, PGSC0003DMG400005947, PGSC0003DMG400006003, PGSC0003DMG400006066, PGSC0003DMG400006166, PGSC0003DMG400006453, PGSC0003DMG400006675, PGSC0003DMG400006762, PGSC0003DMG400006983, PGSC0003DMG400007088, PGSC0003DMG400007313, PGSC0003DMG400007426, PGSC0003DMG400007532, PGSC0003DMG400007643, PGSC0003DMG400007863, PGSC0003DMG400007996, PGSC0003DMG400008227, PGSC0003DMG400008313, PGSC0003DMG400008568, PGSC0003DMG400008639, PGSC0003DMG400008703,
PGSC0003DMG400008922, PGSC0003DMG400008936, PGSC0003DMG400009005, PGSC0003DMG400009021, PGSC0003DMG400009063, PGSC0003DMG400009064, PGSC0003DMG400009263, PGSC0003DMG400009352, PGSC0003DMG400009430, PGSC0003DMG400009446, PGSC0003DMG400009458, PGSC0003DMG400009763, PGSC0003DMG400009768, PGSC0003DMG400009924, PGSC0003DMG400010020, PGSC0003DMG400010058, PGSC0003DMG400010091, PGSC0003DMG400010176, PGSC0003DMG400010397, PGSC0003DMG400010679, PGSC0003DMG400011036, PGSC0003DMG400011167, PGSC0003DMG400011380, PGSC0003DMG400011475, PGSC0003DMG400011589,
PGSC0003DMG400011632, PGSC0003DMG400011648, PGSC0003DMG400011660, PGSC0003DMG400011692, PGSC0003DMG400011742, PGSC0003DMG400011934, PGSC0003DMG400012073, PGSC0003DMG400012140, PGSC0003DMG400012422, PGSC0003DMG400012497, PGSC0003DMG400012600, PGSC0003DMG400012751, PGSC0003DMG400012850, PGSC0003DMG400012947, PGSC0003DMG400013280, PGSC0003DMG400013285, PGSC0003DMG400013327, PGSC0003DMG400013342, PGSC0003DMG400013436, PGSC0003DMG400013456, PGSC0003DMG400013474, PGSC0003DMG400013512, PGSC0003DMG400013648, PGSC0003DMG400013720, PGSC0003DMG400013831,
PGSC0003DMG400014014, PGSC0003DMG400014052, PGSC0003DMG400014104, PGSC0003DMG400014221, PGSC0003DMG400014243, PGSC0003DMG400014279, PGSC0003DMG400014289, PGSC0003DMG400014657, PGSC0003DMG400014751, PGSC0003DMG400015169, PGSC0003DMG400015206, PGSC0003DMG400015220, PGSC0003DMG400015270, PGSC0003DMG400015405, PGSC0003DMG400015525, PGSC0003DMG400015530, PGSC0003DMG400015546, PGSC0003DMG400015548, PGSC0003DMG400015679, PGSC0003DMG400016053, PGSC0003DMG400016201, PGSC0003DMG400016232, PGSC0003DMG400016603, PGSC0003DMG400016724, PGSC0003DMG400016952,
PGSC0003DMG400017062, PGSC0003DMG400017312, PGSC0003DMG400017378, PGSC0003DMG400017442, PGSC0003DMG400017537, PGSC0003DMG400017552, PGSC0003DMG400017716, PGSC0003DMG400017829, PGSC0003DMG400017830, PGSC0003DMG400018086, PGSC0003DMG400018144, PGSC0003DMG400018374, PGSC0003DMG400018391, PGSC0003DMG400018418, PGSC0003DMG400018517, PGSC0003DMG400019014, PGSC0003DMG400019235, PGSC0003DMG400019306, PGSC0003DMG400019313, PGSC0003DMG400019389, PGSC0003DMG400019448, PGSC0003DMG400019473, PGSC0003DMG400019490, PGSC0003DMG400019491, PGSC0003DMG400019492,
PGSC0003DMG400019728, PGSC0003DMG400019919, PGSC0003DMG400020553, PGSC0003DMG400020646, PGSC0003DMG400021370, PGSC0003DMG400021521, PGSC0003DMG400021693, PGSC0003DMG400021722, PGSC0003DMG400021850, PGSC0003DMG400022139, PGSC0003DMG400022193, PGSC0003DMG400023005, PGSC0003DMG400023279, PGSC0003DMG400023321, PGSC0003DMG400023516, PGSC0003DMG400023530, PGSC0003DMG400023633, PGSC0003DMG400023792, PGSC0003DMG400024213, PGSC0003DMG400024362, PGSC0003DMG400024519, PGSC0003DMG400024766, PGSC0003DMG400024920, PGSC0003DMG400024941, PGSC0003DMG400025030,
PGSC0003DMG400025137, PGSC0003DMG400025303, PGSC0003DMG400025628, PGSC0003DMG400025757, PGSC0003DMG400025766, PGSC0003DMG400025827, PGSC0003DMG400025978, PGSC0003DMG400026094, PGSC0003DMG400026125, PGSC0003DMG400026388, PGSC0003DMG400026456, PGSC0003DMG400026507, PGSC0003DMG400026511, PGSC0003DMG400026579, PGSC0003DMG400026784, PGSC0003DMG400027282, PGSC0003DMG400027336, PGSC0003DMG400027460, PGSC0003DMG400027532, PGSC0003DMG400027560, PGSC0003DMG400027748, PGSC0003DMG400027978, PGSC0003DMG400028139, PGSC0003DMG400028243, PGSC0003DMG400028541,
PGSC0003DMG400028545, PGSC0003DMG400028567, PGSC0003DMG400028607, PGSC0003DMG400028954, PGSC0003DMG400029109, PGSC0003DMG400029409, PGSC0003DMG400029811, PGSC0003DMG400030103, PGSC0003DMG400030187, PGSC0003DMG400030328, PGSC0003DMG400030342, PGSC0003DMG400030471, PGSC0003DMG400030897, PGSC0003DMG400030912, PGSC0003DMG400030914, PGSC0003DMG400032500, PGSC0003DMG400033114, PGSC0003DMG400033691, PGSC0003DMG400034446, PGSC0003DMG400034499, PGSC0003DMG400034542, PGSC0003DMG400034732, PGSC0003DMG400035409, PGSC0003DMG400035489, PGSC0003DMG400035696,
PGSC0003DMG400035717, PGSC0003DMG400035747, PGSC0003DMG400036438, PGSC0003DMG400036476, PGSC0003DMG400036510, PGSC0003DMG400036522, PGSC0003DMG400037217, PGSC0003DMG400037625, PGSC0003DMG400038194, PGSC0003DMG400038300, PGSC0003DMG400038501, PGSC0003DMG400038840, PGSC0003DMG400038927, PGSC0003DMG400038988, PGSC0003DMG400039083, PGSC0003DMG400039138, PGSC0003DMG400039194, PGSC0003DMG400039305, PGSC0003DMG400039318, PGSC0003DMG400039675, PGSC0003DMG400039720, PGSC0003DMG400039743, PGSC0003DMG400039850, PGSC0003DMG400040264, PGSC0003DMG400040379,
PGSC0003DMG400040423, PGSC0003DMG400040433, PGSC0003DMG400040805, PGSC0003DMG400040946, PGSC0003DMG400040983, PGSC0003DMG400041161, PGSC0003DMG400041247, PGSC0003DMG400041289, PGSC0003DMG400041350, PGSC0003DMG400041464, PGSC0003DMG400041482, PGSC0003DMG400041513, PGSC0003DMG400041648, PGSC0003DMG400041807, PGSC0003DMG400041887, PGSC0003DMG400042061, PGSC0003DMG400042805, PGSC0003DMG400042945, PGSC0003DMG400042981, PGSC0003DMG400043069, PGSC0003DMG400043323, PGSC0003DMG400043421, PGSC0003DMG400043435, PGSC0003DMG400043540, PGSC0003DMG400043613,
PGSC0003DMG400043871, PGSC0003DMG400043991, PGSC0003DMG400044104, PGSC0003DMG400044367, PGSC0003DMG400044445, PGSC0003DMG400044519, PGSC0003DMG400044622, PGSC0003DMG400045130, PGSC0003DMG400045134, PGSC0003DMG400045216, PGSC0003DMG400045791, PGSC0003DMG400045906, PGSC0003DMG400046049, PGSC0003DMG400046313, PGSC0003DMG400046647, PGSC0003DMG400046894, PGSC0003DMG400046927, PGSC0003DMG400046933, PGSC0003DMG400047263, PGSC0003DMG400047332, PGSC0003DMG400047342, PGSC0003DMG401000428, PGSC0003DMG401001903, PGSC0003DMG401002516, PGSC0003DMG401004637,
PGSC0003DMG401006195, PGSC0003DMG401009896, PGSC0003DMG401012338, PGSC0003DMG401018005, PGSC0003DMG401018444, PGSC0003DMG401019059, PGSC0003DMG401019151, PGSC0003DMG401021193, PGSC0003DMG401022167, PGSC0003DMG401022924, PGSC0003DMG401023468, PGSC0003DMG401024469, PGSC0003DMG401024817, PGSC0003DMG401025870, PGSC0003DMG401026960, PGSC0003DMG401026984, PGSC0003DMG401029805, PGSC0003DMG402004568, PGSC0003DMG402009395, PGSC0003DMG402009663, PGSC0003DMG402011400, PGSC0003DMG402013284, PGSC0003DMG402017409, PGSC0003DMG402017656, PGSC0003DMG402017810,
PGSC0003DMG402019249, PGSC0003DMG402021252, PGSC0003DMG402021514, PGSC0003DMG402022253, PGSC0003DMG402022924, PGSC0003DMG402023552, PGSC0003DMG402024871, PGSC0003DMG402030921, PGSC0003DMG403007406, PGSC0003DMG403008856, PGSC0003DMG403014396, PGSC0003DMG404029558, PGSC0003DMG405025785, SHMT, StSP6A

Regulon: PGSC0003DMG400025129 targets
